L-cysteine biosynthesis in Vagococcus bubulae

Class: Amino-acid biosynthesis. Proteins placed by automatic annotation (unreviewed entries).

Sub-pathway: L-cysteine from L-serine
Step 2 of 2: cysteine synthase (EC 2.5.1.47). Genes: CBF36_03010 (A0A429ZPP2)
  O-acetyl-L-serine + hydrogen sulfide = L-cysteine + acetate [RHEA:14829]

Not placed at a step:
Other members. Genes: CBF36_03015 (A0A429ZPT3)
